Organism: Texcoconibacillus texcoconensis. Proteins placed by automatic annotation (unreviewed entries).

Sub-pathway: 2-hydroxy-3-oxobutyl phosphate from D-ribulose 5-phosphate
Step 1 of 1: 3,4-dihydroxy-2-butanone-4-phosphate synthase (EC 4.1.99.12); GTP cyclohydrolase II (EC 3.5.4.25). Genes: ribBA (HNQ41_001135, A0A840QNK9)
  D-ribulose 5-phosphate = (2S)-2-hydroxy-3-oxobutyl phosphate + formate + H(+) [RHEA:18457]
  GTP + 4 H2O = 2,5-diamino-6-hydroxy-4-(5-phosphoribosylamino)-pyrimidine + formate + 2 phosphate + 3 H(+) [RHEA:23704]

Sub-pathway: 5-amino-6-(D-ribitylamino)uracil from GTP
Step 2 of 4: diaminohydroxyphosphoribosylaminopyrimidine deaminase (EC 3.5.4.26); 5-amino-6-(5-phosphoribosylamino)uracil reductase (EC 1.1.1.193). Genes: HNQ41_001137 (A0A840QNM3)
  2,5-diamino-6-hydroxy-4-(5-phosphoribosylamino)-pyrimidine + H2O + H(+) = 5-amino-6-(5-phospho-D-ribosylamino)uracil + NH4(+) [RHEA:21868]
  5-amino-6-(5-phospho-D-ribitylamino)uracil + NADP(+) = 5-amino-6-(5-phospho-D-ribosylamino)uracil + NADPH + H(+) [RHEA:17845]

Sub-pathway: riboflavin from 2-hydroxy-3-oxobutyl phosphate and 5-amino-6-(D-ribitylamino)uracil
Step 1 of 2: 6,7-dimethyl-8-ribityllumazine synthase (EC 2.5.1.78). Genes: ribH (HNQ41_001134, A0A840QNQ5)
  (2S)-2-hydroxy-3-oxobutyl phosphate + 5-amino-6-(D-ribitylamino)uracil = 6,7-dimethyl-8-(1-D-ribityl)lumazine + phosphate + 2 H2O + H(+) [RHEA:26152]

Pathway: riboflavin biosynthesis (cofactor biosynthesis) in Texcoconibacillus texcoconensis.
